# Tryptophan metabolism - Rhodococcus opacus PD630
KEGG pathway roa00380
Organism: Rhodococcus opacus PD630 (Prokaryotes > Bacteria > Actinomycetota > Rhodococcus)
Genes are placed on KEGG's reference pathway by orthology. The organism may not use every step.
Class: Metabolism > Amino acid metabolism

Reactions
L-Tryptophan => L-Formylkynurenine. L-Tryptophan + Oxygen <=> L-Formylkynurenine (R00678, EC 1.13.11.11). Catalysed by tryptophan 2,3-dioxygenase: Pd630_LPD05961.
3-Hydroxy-L-kynurenine => 3-Hydroxyanthranilate. 3-Hydroxy-L-kynurenine + H2O <=> 3-Hydroxyanthranilate + L-Alanine (R02668, EC 3.7.1.3). Catalysed by kynureninase: Pd630_LPD05960.
3-Hydroxyanthranilate => Cinnavalininate. 2 3-Hydroxyanthranilate + 4 Oxygen <=> Cinnavalininate + 2 Superoxide + 2 Hydrogen peroxide + 2 H+ (R02670, EC 1.11.1.21, 1.11.1.6). Catalysed by catalase: Pd630_LPD00753, Pd630_LPD02461, Pd630_LPD02570, Pd630_LPD04548, Pd630_LPD04819, Pd630_LPD07752; catalase-peroxidase: Pd630_LPD01797.
Indole-3-acetaldehyde => Indole-3-acetate. Indole-3-acetaldehyde + NAD+ + H2O <=> Indole-3-acetate + NADH + H+ (R02678, EC 1.2.1.3). Catalysed by aldehyde dehydrogenase (NAD+): Pd630_LPD00681, Pd630_LPD01165, Pd630_LPD01705, Pd630_LPD03660, Pd630_LPD04390, Pd630_LPD04419, Pd630_LPD04468, Pd630_LPD04850, Pd630_LPD05931, Pd630_LPD06954, Pd630_LPD06992, Pd630_LPD07261, Pd630_LPD07286, Pd630_LPD07385, Pd630_LPD07408, Pd630_LPD07413, Pd630_LPD07429, Pd630_LPD17033.
(Indol-3-yl)acetamide => Indole-3-acetate. (Indol-3-yl)acetamide + H2O <=> Indole-3-acetate + Ammonia (R03096, EC 3.5.1.4). Catalysed by amidase: Pd630_LPD00401, Pd630_LPD00857, Pd630_LPD02667, Pd630_LPD04520, Pd630_LPD05340, Pd630_LPD07014, Pd630_LPD07882.
3-Indoleacetonitrile => Indole-3-acetate. 3-Indoleacetonitrile + 2 H2O <=> Indole-3-acetate + Ammonia (R03093, EC 3.5.5.1). Catalysed by nitrilase: Pd630_LPD03776, Pd630_LPD07594.
3-Indoleacetonitrile => (Indol-3-yl)acetamide. (Indol-3-yl)acetamide <=> 3-Indoleacetonitrile + H2O (R04020, EC 4.2.1.84). Catalysed by nitrile hydratase subunit alpha: Pd630_LPD04521; nitrile hydratase subunit beta: Pd630_LPD04522.
L-Formylkynurenine => Formylanthranilate. L-Formylkynurenine + H2O <=> Formylanthranilate + L-Alanine (R03936, EC 3.7.1.3). Catalysed by kynureninase: Pd630_LPD05960.
L-Kynurenine => Anthranilate. L-Kynurenine + H2O <=> Anthranilate + L-Alanine (R00987, EC 3.7.1.3). Catalysed by kynureninase: Pd630_LPD05960.
3-Hydroxykynurenamine => 4,8-Dihydroxyquinoline. 3-Hydroxykynurenamine + Oxygen <=> 4,8-Dihydroxyquinoline + Ammonia + Hydrogen peroxide (R04907, EC 1.4.3.4). Catalysed by monoamine oxidase: Pd630_LPD02323, Pd630_LPD05929, Pd630_LPD06190.
2-Oxoadipate => Glutaryl-CoA. 2-Oxoadipate + CoA + NAD+ <=> Glutaryl-CoA + CO2 + NADH + H+ (R01933, EC 1.2.1.-). Catalysed by dihydrolipoyl dehydrogenase: Pd630_LPD01804, Pd630_LPD06320, Pd630_LPD07161, Pd630_LPD07578, Pd630_LPD07696, Pd630_LPD16176.
Glutaryl-CoA => Crotonoyl-CoA. Glutaryl-CoA + Electron-transferring flavoprotein <=> Crotonoyl-CoA + Reduced electron-transferring flavoprotein + CO2 (R02488, EC 1.3.8.6). Catalysed by glutaryl-CoA dehydrogenase: Pd630_LPD04665, Pd630_LPD06491.
Crotonoyl-CoA => (S)-3-Hydroxybutanoyl-CoA. (S)-3-Hydroxybutanoyl-CoA <=> Crotonoyl-CoA + H2O (R03026, EC 4.2.1.17). Catalysed by enoyl-CoA hydratase: Pd630_LPD00492, Pd630_LPD03118, Pd630_LPD03654, Pd630_LPD05674, Pd630_LPD17005; 3-hydroxyacyl-CoA dehydrogenase / enoyl-CoA hydratase / 3-hydroxybutyryl-CoA epimerase: Pd630_LPD00606, Pd630_LPD02756.
(S)-3-Hydroxybutanoyl-CoA => Acetoacetyl-CoA. (S)-3-Hydroxybutanoyl-CoA + NAD+ <=> Acetoacetyl-CoA + NADH + H+ (R01975, EC 1.1.1.35). Catalysed by 3-hydroxyacyl-CoA dehydrogenase / enoyl-CoA hydratase / 3-hydroxybutyryl-CoA epimerase: Pd630_LPD00606, Pd630_LPD02756.
Acetoacetyl-CoA => Acetyl-CoA. 2 Acetyl-CoA <=> CoA + Acetoacetyl-CoA (R00238, EC 2.3.1.16, 2.3.1.9). Catalysed by acetyl-CoA C-acetyltransferase: Pd630_LPD00243, Pd630_LPD00605, Pd630_LPD00692, Pd630_LPD01076, Pd630_LPD01184, Pd630_LPD01189, Pd630_LPD01724, Pd630_LPD01777, Pd630_LPD01906, Pd630_LPD02292, Pd630_LPD02440, Pd630_LPD02467, Pd630_LPD02755, Pd630_LPD03584, Pd630_LPD04346, Pd630_LPD04501, Pd630_LPD04796, Pd630_LPD05455, Pd630_LPD05582, Pd630_LPD05762, Pd630_LPD06041, Pd630_LPD06744, Pd630_LPD07266, Pd630_LPD07268, Pd630_LPD07367, Pd630_LPD07706, Pd630_LPD07839, Pd630_LPD13043, Pd630_LPD16138.
5-Hydroxykynurenamine => 4,6-Dihydroxyquinoline. 5-Hydroxykynurenamine + H2O + Oxygen <=> 4,6-Dihydroxyquinoline + Ammonia + Hydrogen peroxide + H2O (R04908, EC 1.4.3.4). Catalysed by monoamine oxidase: Pd630_LPD02323, Pd630_LPD05929, Pd630_LPD06190.
Serotonin => 5-Hydroxyindoleacetaldehyde. Serotonin + H2O + Oxygen <=> 5-Hydroxyindoleacetaldehyde + Ammonia + Hydrogen peroxide (R02908, EC 1.4.3.4). Catalysed by monoamine oxidase: Pd630_LPD02323, Pd630_LPD05929, Pd630_LPD06190.
5-Hydroxyindoleacetaldehyde => 5-Hydroxyindoleacetate. 5-Hydroxyindoleacetaldehyde + NAD+ + H2O <=> 5-Hydroxyindoleacetate + H+ + NADH (R04903, EC 1.2.1.3). Catalysed by aldehyde dehydrogenase (NAD+): Pd630_LPD00681, Pd630_LPD01165, Pd630_LPD01705, Pd630_LPD03660, Pd630_LPD04390, Pd630_LPD04419, Pd630_LPD04468, Pd630_LPD04850, Pd630_LPD05931, Pd630_LPD06954, Pd630_LPD06992, Pd630_LPD07261, Pd630_LPD07286, Pd630_LPD07385, Pd630_LPD07408, Pd630_LPD07413, Pd630_LPD07429, Pd630_LPD17033.
Tryptamine => Indole-3-acetaldehyde. Tryptamine + H2O + Oxygen <=> Indole-3-acetaldehyde + Ammonia + Hydrogen peroxide (R02173, EC 1.4.3.4). Catalysed by monoamine oxidase: Pd630_LPD02323, Pd630_LPD05929, Pd630_LPD06190.

Compounds on the reference map, across all species
Acetyl-CoA; L-Tryptophan; Anthranilate; 2-Oxoadipate; L-Kynurenine; Indolepyruvate; Acetoacetyl-CoA; Tryptamine; Indole; Glutaryl-CoA; 3-Hydroxyanthranilate; Indole-3-acetaldehyde; 5-Hydroxy-L-tryptophan; Serotonin; Crotonoyl-CoA; Indole-3-acetate; Indole-3-ethanol; N-Acetylserotonin; 7,8-Dihydroxykynurenate; (S)-3-Hydroxybutanoyl-CoA; 7,8-Dihydro-7,8-dihydroxykynurenate; 4-(2-Aminophenyl)-2,4-dioxobutanoate; Melatonin; 4-Hydroxy-2-quinolinecarboxylic acid; 2-Aminophenol; 2-Aminophenoxazin-3-one; N-Acetylisatin; 2-Aminomuconate; N-Acetylindoxyl; Xanthurenic acid; (Indol-3-yl)acetamide; L-Formylkynurenine; 2,3-Dihydroxyindole; Indole-3-acetaldehyde oxime; 3-Indoleacetonitrile; 3-Hydroxy-L-kynurenine; (Indol-3-yl)glycolaldehyde; gamma-Oxalocrotonate; 2-Formylaminobenzaldehyde; Quinolinate; 2-Aminomuconate semialdehyde; 2-Amino-3-carboxymuconate semialdehyde; 5-Hydroxyindoleacetaldehyde; 5-Hydroxyindoleacetate; 3-Hydroxykynurenamine; 4,8-Dihydroxyquinoline; 5-Hydroxykynurenamine; 4,6-Dihydroxyquinoline; Cinnavalininate; 5-(3'-Carboxy-3'-oxopropenyl)-4,6-dihydroxypicolinate; Formyl-N-acetyl-5-methoxykynurenamine; 6-Hydroxymelatonin; 3-Methylindolepyruvate; 4-(2-Amino-3-hydroxyphenyl)-2,4-dioxobutanoate; 5-Hydroxyindolepyruvate; Formyl-5-hydroxykynurenamine; 5-Hydroxy-N-formylkynurenine; 5-Hydroxykynurenine; 4-(2-Amino-5-hydroxyphenyl)-2,4-dioxobutanoate; Formylanthranilate; 5-(2'-Formylethyl)-4,6-dihydroxypicolinate; 5-(2'-Carboxyethyl)-4,6-dihydroxypicolinate; 5-(3'-Carboxy-3'-oxopropyl)-4,6-dihydroxypicolinate; Indoxyl; 5-Methoxytryptamine; 5-Methoxyindoleacetate; 6-Hydroxykynurenate; 8-Methoxykynurenate; 3-Methoxyanthranilate; 5-Hydroxyindoleacetylglycine; 3-Methyldioxyindole; 2-Formaminobenzoylacetate; Glucobrassicin; N-Methylserotonin; N-Methyltryptamine; Skatole; Picolinic acid; Indolylmethylthiohydroximate; Indolylmethyl-desulfoglucosinolate; S-(Indolylmethylthiohydroximoyl)-L-cysteine; N-Hydroxyl-tryptamine; (R)-(Indol-3-yl)lactate; 2-Oxoindole-3-acetate

Related pathways
Glycolysis / Gluconeogenesis; Benzoate degradation; Phenylalanine, tyrosine and tryptophan biosynthesis; Aminobenzoate degradation; Nicotinate and nicotinamide metabolism
